Cobalamine/B12 biosynthesis in Niveibacterium microcysteis HC41

Genome GCF_017161445.1 (Betaproteobacteria); 9 of 24 orthologous groups present.

- CysG, Uroporphyrinogen-III C-methyltransferase (COG0007; EC 2.1.1.107): JY500_RS04105 (WP_206255147.1, 257 aa)
  uroporphyrinogen III + 2 S-adenosyl-L-methionine = precorrin-2 + 2 S-adenosyl-L-homocysteine + H(+)
- CobN, Cobalamin biosynthesis protein CobN, Mg-chelatase (COG1429; EC 6.6.1.2): JY500_RS08350 (WP_206255991.1, 1352 aa)
  hydrogenobyrinate a,c-diamide + Co(2+) + ATP + H2O = cob(II)yrinate a,c diamide + ADP + phosphate + 5 H(+)
- PduO, Cob(II)alamin adenosyltransferase (COG2096; EC 2.5.1.17): JY500_RS09530 (WP_172202951.1, 185 aa)
  (1) 2 cob(II)alamin + reduced [electron-transfer flavoprotein] + 2 ATP = 2 adenosylcob(III)alamin + 2 triphosphate + oxidized [electron-transfer flavoprotein] + 3 H(+). (2) 2 cob(II)yrinate a,c diamide + reduced [electron-transfer flavoprotein] + 2 ATP = 2 adenosylcob(III)yrinate a,c-diamide + 2 triphosphate + oxidized [electron-transfer flavoprotein] + 3 H(+)
- CobQ, Cobyric acid synthase (COG1492; EC 6.3.5.10): JY500_RS20335 (WP_206256557.1, 482 aa)
  adenosylcob(III)yrinate a,c-diamide + 4 L-glutamine + 4 ATP + 4 H2O = adenosylcob(III)yrate + 4 L-glutamate + 4 ADP + 4 phosphate + 4 H(+)
- CbiB, Cobalamin biosynthesis protein CobD/CbiB (COG1270; EC 6.3.1.10): JY500_RS13820 (WP_172198482.1, 308 aa), JY500_RS21830 (WP_206254612.1, 306 aa)
  (1) (R)-1-aminopropan-2-yl phosphate + adenosylcob(III)yrate + ATP = adenosylcob(III)inamide phosphate + ADP + phosphate + H(+). (2) (R)-1-aminopropan-2-ol + adenosylcob(III)yrate + ATP = adenosylcob(III)inamide + ADP + phosphate + H(+)
- CobU, Adenosyl cobinamide kinase/adenosyl cobinamide phosphate guanylyltransferase (COG2087; EC 2.7.7.62;EC 2.7.1.156): JY500_RS03120 (WP_206255046.1, 174 aa)
  adenosylcob(III)inamide phosphate + GTP + H(+) = adenosylcob(III)inamide-GDP + diphosphate; (1) adenosylcob(III)inamide + GTP = adenosylcob(III)inamide phosphate + GDP + H(+). (2) adenosylcob(III)inamide + ATP = adenosylcob(III)inamide phosphate + ADP + H(+)
- CobS, Cobalamin synthase CobS (adenosylcobinamide-GDP ribazoletransferase) (COG0368; EC 2.7.8.26): JY500_RS03110 (WP_206256393.1, 253 aa)
  (1) alpha-ribazole + adenosylcob(III)inamide-GDP = adenosylcob(III)alamin + GMP + H(+). (2) alpha-ribazole 5'-phosphate + adenosylcob(III)inamide-GDP = adenosylcob(III)alamin 5'-phosphate + GMP + H(+)
- SirB, Sirohydrochlorin ferrochelatase (COG2138; EC 4.99.1.3): JY500_RS16490 (WP_172196954.1, 122 aa)
  (1) Co-sirohydrochlorin + 2 H(+) = sirohydrochlorin + Co(2+). (2) Co-precorrin-2 + 3 H(+) = precorrin-2 + Co(2+)
- CobT, NaMN:DMB phosphoribosyltransferase (COG2038; EC 2.4.2.21): JY500_RS03115 (WP_206255045.1, 352 aa)
  5,6-dimethylbenzimidazole + nicotinate beta-D-ribonucleotide = alpha-ribazole 5'-phosphate + nicotinate + H(+)
Not found in this genome: CobF (COG2243), CobJ (COG1010), CobM (COG2875), CobK (COG2099), CobL (COG2241), CobL (COG2242), CobH (COG2082), CobB (COG1797), CobT2 (COG4547), BtuR (COG2109), CobY (COG2266), CbiK (COG4822), CbiG (COG2073), CbiD (COG1903), CbiZ (COG1865)
